L-rhamnose metabolism in Pantoea rodasii

Class: Carbohydrate metabolism. Proteins placed by automatic annotation (unreviewed entries).

Member: L-rhamnose mutarotase (EC 5.1.3.32). Genes: rhaM (PRCB_04530, A0A2M9WEW2)
  alpha-L-rhamnose = beta-L-rhamnose [RHEA:25584]
